Organism: Salvia bowleyana
Source: MapMan bin assignment (PLAZA 5.0)

Genes assigned to this bin (5):
SalBow6G7235, SalBow6G2883, SalBow1G7663, SalBow2G0137, SalBow6G2252

MapMan bin: Protein homeostasis > ubiquitin-proteasome system > ubiquitin-fold protein deconjugation > ubiquitin deconjugation > UBP deubiquitinase activities > deubiquitinase (UBP5/8-11)
Identifier: 19.2.3.1.1.3
Parent bin: Protein homeostasis > ubiquitin-proteasome system > ubiquitin-fold protein deconjugation > ubiquitin deconjugation > UBP deubiquitinase activities
